XMP biosynthesis via de novo pathway in Botrimarina hoheduenensis

Class: Purine metabolism. Proteins placed by automatic annotation (unreviewed entries).

Sub-pathway: XMP from IMP
Step 1 of 1: IMP dehydrogenase (EC 1.1.1.205). Genes: guaB_2 (Pla111_23620, A0A5C5W067)
  IMP + NAD(+) + H2O = XMP + NADH + H(+) [RHEA:11708]
